Alanine and Aspartate Metabolism in Lactobacillus bifermentans DSM 20003
Subsystem of EMBL GEMs Lactobacillus bifermentans DSM 20003, a genome-scale metabolic model of Lactobacillus bifermentans DSM 20003. It holds 8 reactions and 11 genes.
The model file names no subsystems; reactions are grouped by the subsystem or pathway that their identifiers have in BiGG, VMH, KEGG or MetaCyc, so a group may be only a fragment of its pathway.

1. Alanine racemase (ALAR), EC 5.1.1.1
   L-Alanine ⇌ D-Alanine  (cytosol)
   Genes: WP_057903177.1

2. L-alanine transaminase (ALATA_L), EC 2.6.1.2
   2-Oxoglutarate + L-Alanine ⇌ L-Glutamate + Pyruvate  (cytosol)
   Genes: WP_083483328.1

3. Aspartate transaminase (ASPTA), EC 2.6.1.1
   2-Oxoglutarate + L-Aspartate ⇌ L-Glutamate + Oxaloacetate  (cytosol)
   Genes: WP_057905684.1 or WP_083483328.1

4. Aspartate semialdehyde dehydrogenase  irreversible (ASADi), EC 1.2.1.11
   4-Phospho-L-aspartate + H+ + NADPH → L-Aspartate 4-semialdehyde + NADP+ + Phosphate  (cytosol)
   Genes: WP_057904440.1

5. L-asparaginase (ASNN), EC 3.5.1.38
   L-Asparagine + H2O → L-Aspartate + Ammonium  (cytosol)
   Genes: WP_057903730.1 or WP_057905963.1

6. Asparagine synthase (glutamine-hydrolysing) (ASNS1), EC 6.3.5.4
   L-Aspartate + ATP + L-Glutamine + H2O → AMP + L-Asparagine + L-Glutamate + H+ + Diphosphate  (cytosol)
   Genes: WP_057905126.1 or WP_057905555.1

7. L-aspartate oxidase (ASPO1), EC 1.4.3.2
   L-Aspartate + H2O + O2 → Hydrogen peroxide + Ammonium + Oxaloacetate  (cytosol)
   Genes: WP_057904774.1 or WP_083483295.1

8. L-aspartase (ASPT), EC 4.3.1.1
   L-Aspartate → Fumarate + Ammonium  (cytosol)
   Genes: WP_057903147.1

Genes: WP_057903177.1, WP_083483328.1, WP_057904440.1, WP_057903730.1, WP_057905963.1, WP_057905126.1, WP_057905555.1, WP_057904774.1, WP_083483295.1, WP_057903147.1, WP_057905684.1